Cell cycle organisation > mitosis and meiosis > sister chromatid separation > cohesin loading > SCC2-SCC4 adherin complex
Zoysia japonica ssp. nagirizaki, MapMan bin assignment (PLAZA 5.0)

Identifier: 13.3.4.2.1
Parent bin: Cell cycle organisation > mitosis and meiosis > sister chromatid separation > cohesin loading
Child terms with annotated genes: Cell cycle organisation > mitosis and meiosis > sister chromatid separation > cohesin loading > SCC2-SCC4 adherin complex > adherin (SCC2) (1); Cell cycle organisation > mitosis and meiosis > sister chromatid separation > cohesin loading > SCC2-SCC4 adherin complex > adherin (SCC4) (1)

Cell cycle organisation > mitosis and meiosis > sister chromatid separation > cohesin loading > SCC2-SCC4 adherin complex > adherin (SCC2) (1):
- Zjn_sc00162.1.g00390.1.am.mkhc

Cell cycle organisation > mitosis and meiosis > sister chromatid separation > cohesin loading > SCC2-SCC4 adherin complex > adherin (SCC4) (1):
Zjn_sc00006.1.g06380.1.sm.mkhc
